Organism: Helianthus annuus
Source: SunflowerCyc enzyme list, placed on PMN pathways by enzyme name (computationally predicted pathway/genome database)

Reaction steps:
1. S-methyl-5'-thioadenosine + H2O => 5-(methylsulfanyl)-D-ribose + adenine (EC 3.2.2.9, 3.2.2.16)
   enzyme: 5'-methylthioadenosine nucleosidase, encoded by HanXRQChr11g0346651, HanXRQChr10g0294891
2. ATP + 5-(methylsulfanyl)-D-ribose => H+ + ADP + S-methyl-5-thio-α-D-ribose 1-phosphate (EC 2.7.1.100)
   enzyme: MTR kinase, encoded by HanXRQChr10g0296961

Genes (3): HanXRQChr11g0346651, HanXRQChr10g0294891, HanXRQChr10g0296961

The pathway described above is: S-methyl-5'-thioadenosine degradation I

Identifier: PWY-6754
Pathway class: S-methyl-5'-thioadenosine Degradation
Part of: L-methionine salvage cycle I (bacteria and plants); L-methionine salvage cycle II (plants)
Linked pathways: S-methyl-5'-thioadenosine -> spermine biosynthesis -> spermidine biosynthesis I
Evidence in the reference record: experimental
References: PMID 15557090

Summary (from the reference record of this pathway):
General Background S-methyl-5'-thioadenosine (MTA) is a side product in the biosynthesis of several important compounds. An important case is polyamine synthesis, where L-methionine is consumed through the utilization of S-adenosyl-L-methionine (SAM) in a reaction that releases MTA (see the pathway superpathway of polyamine biosynthesis II). MTA is a strong inhibitor of polyamine biosynthesis and transmethylation reactions, and its concentration needs to be tightly regulated. Another example is found in the pathogen Pseudomonas aeruginosa, where MTA is a by product in the synthesis of the autoinducer compounds PAI-1 and PAI-2 (see autoinducer AI-1 biosynthesis). To ensure that the pathways that produce MTA as a byproduct are not blocked, the organism must remove this compound. The most common way of achieving it is through the methionine salvage pathway, in which MTA is recycled through a series of reactions back to AMP and L-methionine. While the methionine salvage pathway is widely conserved, its initial steps, converting MTA to S-methyl-5-thio-α-D-ribose 1-phosphate, differ among microorganisms and plants (such as the bacteria Klebsiella pneumoniae [PMID 8694776] and Bacillus subtilis [PMID 12022921]), protozoans (such as Giardia intestinalis and Plasmodium falciparum [PMID 2854458]) and mammalian cells. The different routes employed by these organisms are described in the different pathways under S-methyl-5'-thioadenosine Degradation. About This Pathway This pathway is found mostly in bacteria and plants. In it MTA is degraded to S-methyl-5-thio-α-D-ribose 1-phosphate (MTRP) in two steps; MTA is initially cleaved to adenine and S-methyl-5-thio-D-ribose (MTR) by 5'-methylthioadenosine nucleosidase, followed by phosphorylation of MTR to MTRP by 5'-methylthioribose kinase.
